EMBL GEMs Herbaspirillum frisingense AA6: Nucleotide Salvage Pathway
Organism: Herbaspirillum frisingense AA6
83 reactions and 71 genes.
The model file names no subsystems; reactions are grouped by the subsystem or pathway that their identifiers have in BiGG, VMH, KEGG or MetaCyc, so a group may be only a fragment of its pathway.

- AMP + ATP <=> 2 ADP in the cytosol. Adenylate kinase (EC 2.7.4.3), encoded by WP_079216199.1.
- AMP + GTP <=> ADP + GDP in the cytosol. Adentylate kinase (GTP) (EC 2.7.4.4), encoded by WP_079216199.1.
- ATP => CAMP + Diphosphate in the cytosol. Adenylate cyclase (EC 4.6.1.1), encoded by WP_079217173.1.
- CAMP + H2O => AMP + H+ in the cytosol. 3',5'-cyclic-nucleotide phosphodiesterase (EC 3.1.4.53), encoded by WP_079214670.1 or WP_079216675.1 or WP_079216796.1 or WP_079216827.1 or WP_079217170.1.
- ADPribose + H2O => AMP + 2 H+ + Alpha-D-Ribose 5-phosphate in the cytosol. ADPribose diphosphatase (EC 3.6.1.13), encoded by WP_079214412.1 or WP_079218019.1.
- AMP + H2O => Adenine + Alpha-D-Ribose 5-phosphate in the cytosol. AMP nucleosidase (EC 3.2.2.4), encoded by WP_079218212.1.
- Adenine + H+ + H2O => Hypoxanthine + Ammonium in the cytosol. Adenine deaminase (EC 3.5.4.2), encoded by WP_079214382.1.
- H2O + Hypoxanthine + NAD+ => H+ + NADH + Xanthine in the cytosol. Hypoxanthine dehydrogenase (EC 1.17.1.4), encoded by WP_079215680.1 or (WP_079215678.1 and WP_079215679.1).
- H2O + NAD+ + Xanthine => H+ + NADH + Urate in the cytosol. Xanthine dehydrogenase (EC 1.17.1.4), encoded by WP_079215680.1 or WP_079216992.1 or (WP_079215678.1 and WP_079215679.1).
- 5-Phospho-alpha-D-ribose 1-diphosphate + Xanthine => Diphosphate + Xanthosine 5'-phosphate in the cytosol. Xanthine phosphoribosyltransferase (EC 2.4.2.8), encoded by WP_079214510.1.
- H2O + Xanthosine 5'-phosphate => Phosphate + Xanthosine in the cytosol. 5'-nucleotidase (XMP) (EC 3.1.3.5), encoded by WP_079219033.1.
- Hypoxanthine + 5-Phospho-alpha-D-ribose 1-diphosphate => IMP + Diphosphate in the cytosol. Hypoxanthine phosphoribosyltransferase (Hypoxanthine) (EC 2.4.2.8), encoded by WP_079214510.1.
- H2O + IMP => Inosine + Phosphate in the cytosol. 5'-nucleotidase (IMP) (EC 3.1.3.5), encoded by WP_079219033.1.
- ATP + Inosine => ADP + H+ + IMP in the cytosol. Insosine kinase (EC 2.7.1.73), no gene assigned.
- 2 ATP + H+ => P1,P4-Bis(5'-adenosyl) tetraphosphate + Diphosphate in the cytosol. Ap4A synthetase (EC 2.7.7), encoded by WP_079214586.1.
- P1,P4-Bis(5'-adenosyl) tetraphosphate + H2O => 2 ADP + 2 H+ in the cytosol. Ap4A hydrolase (EC 3.6.1.41), encoded by WP_079216980.1.
- ATP + H+ + H2O => ITP + Ammonium in the cytosol. ATP amine hydrolysis (spontaneous) (EC 3.5.4.18), spontaneous (no gene).
- AMP + ITP <=> ADP + IDP in the cytosol. Adentylate kinase (ITP), encoded by WP_079216199.1.
- H2O + ITP => H+ + IDP + Phosphate in the cytosol. Nucleoside-triphosphatase (ITP) (EC 3.6.1.5), encoded by WP_079215811.1.
- H2O + ITP => H+ + IMP + Diphosphate in the cytosol. Nucleoside triphosphate pyrophosphorylase (itp) (EC 3.6.1.8), encoded by WP_079215169.1.
- CMP + H2O => Cytosine + Alpha-D-Ribose 5-phosphate in the cytosol. CMP nucleosidase (EC 3.2.2.10), no gene assigned.
- Cytosine + H+ + H2O => Ammonium + Uracil in the cytosol. Cytosine deaminase (EC 3.5.4.1), encoded by WP_079215086.1.
- H+ + NADH + O2 + Uracil => NAD+ + Ureidoacrylate peracid in the cytosol. Pyrimidine oxygenase, encoded by WP_079214938.1 and WP_079219225.1.
- H2O + Ureidoacrylate peracid => Carbamate + H+ + Peroxyaminoacrylate in the cytosol. Peroxyureidoacrylate hydrolase (EC 3.5.1.110), encoded by WP_079217822.1.
- Carbamate + 2 H+ => CO2 + Ammonium in the cytosol. Carbamate deaminase (EC 4.2.1.104), spontaneous (no gene).
- NADH + Peroxyaminoacrylate => 3-Aminoacrylate + H2O + NAD+ in the cytosol. Peroxyaminoacrylate reductase, encoded by WP_079215311.1 or WP_079218975.1.
- 3-Aminoacrylate + H+ + H2O => Malonate semialdehyde + Ammonium in the cytosol. 3-aminoacrylate hydrolase (EC 3.5.1.-), encoded by WP_079215958.1.
- 5-Phospho-alpha-D-ribose 1-diphosphate + Uracil => Diphosphate + UMP in the cytosol. Uracil phosphoribosyltransferase (EC 2.4.2.9), encoded by WP_079216719.1 or WP_079216984.1.
- H2O + UMP => Phosphate + Uridine in the cytosol. 5'-nucleotidase (UMP) (EC 3.1.3.5), encoded by WP_079216819.1 or WP_079219033.1.
- ATP + Uridine => ADP + H+ + UMP in the cytosol. Uridine kinase  ATPUridine (EC 2.7.1.48), encoded by WP_079216685.1.
- ATP + UMP <=> ADP + UDP in the cytosol. UMP kinase (EC 2.7.4.4), encoded by WP_079215129.1 or WP_079218483.1.
- GTP + Uridine => GDP + H+ + UMP in the cytosol. Uridine kinase (GTP:Uridine) (EC 2.7.1.48), encoded by WP_079216685.1.
- ATP + CMP <=> ADP + CDP in the cytosol. Cytidylate kinase (CMP) (EC 2.7.4.25), encoded by WP_079218483.1.
- ATP + CDP <=> ADP + CTP in the cytosol. Nucleoside-diphosphate kinase (ATP:CDP) (EC 2.7.4.6), encoded by WP_079214496.1 or WP_079216199.1.
- CTP + H2O => CDP + H+ + Phosphate in the cytosol. Nucleoside-triphosphatase (CTP) (EC 3.6.1.5), encoded by WP_079215811.1.
- CDP + Reduced thioredoxin => DCDP + H2O + Oxidized thioredoxin in the cytosol. Ribonucleoside-diphosphate reductase (CDP) (EC 1.17.4.1), encoded by WP_050469112.1 or (WP_079217060.1 and WP_079217061.1).
- ATP + DCMP <=> ADP + DCDP in the cytosol. Cytidylate kinase (dCMP) (EC 2.7.4.25), encoded by WP_079218483.1.
- ATP + DCDP <=> ADP + DCTP in the cytosol. Nucleoside-diphosphate kinase (ATP:dCDP) (EC 2.7.4.6), encoded by WP_079214496.1 or WP_079216199.1.
- DCTP + H+ + H2O => DUTP + Ammonium in the cytosol. DCTP deaminase (EC 3.5.4.13), encoded by WP_079218704.1.
- DUTP + H2O => DUMP + H+ + Diphosphate in the cytosol. DUTP diphosphatase (EC 3.6.1.23), encoded by WP_079215845.1.
- DUMP + H2O => Deoxyuridine + Phosphate in the cytosol. 5'-nucleotidase (dUMP) (EC 3.1.3.89), encoded by WP_079216819.1.
- ATP + Deoxyuridine => ADP + DUMP + H+ in the cytosol. Deoxyuridine kinase (ATP:Deoxyuridine) (EC 2.7.1.21), no gene assigned.
- DUMP + 5,10-Methylenetetrahydrofolate => 7,8-Dihydrofolate + DTMP in the cytosol. Thymidylate synthase (EC 2.1.1.45), encoded by WP_079215940.1 or WP_079218741.1.
- ATP + DTMP <=> ADP + DTDP in the cytosol. DTMP kinase (EC 2.7.4.9), encoded by WP_079214756.1.
- ATP + DTDP <=> ADP + DTTP in the cytosol. Nucleoside-diphosphate kinase (ATP:dTDP) (EC 2.7.4.6), encoded by WP_079214496.1 or WP_079216199.1.
- DTMP + H2O => Phosphate + Thymidine in the cytosol. 5'-nucleotidase (dTMP) (EC 3.1.3.89), encoded by WP_079216819.1 or WP_079219033.1.
- ATP + Thymidine => ADP + DTMP + H+ in the cytosol. Thymidine kinase (ATP:thymidine) (EC 2.7.1.21), no gene assigned.
- ATP + DUMP <=> ADP + DUDP in the cytosol. Uridylate kinase (dUMP) (EC 2.7.4.9), encoded by WP_079214756.1 or WP_079215129.1.
- ATP + DUDP <=> ADP + DUTP in the cytosol. Nucleoside-diphosphate kinase (ATP:dUDP) (EC 2.7.4.6), encoded by WP_079214496.1 or WP_079216199.1.
- 2 GTP => 2 Diphosphate + Cyclic diguanosine monophosphate in the cytosol. Diguanylate cyclase, encoded by WP_079214444.1 or WP_079214664.1 or WP_079214783.1 or WP_079215166.1 or WP_079215359.1 or WP_079215725.1 or WP_079216706.1 or WP_079216707.1 or WP_079217110.1 or WP_079217111.1 or WP_079217448.1 or WP_079217785.1 or WP_079218084.1 or WP_079218358.1 or WP_079218636.1 or WP_079218809.1 or WP_079219052.1.
- GTP + H+ + H2O => Ammonium + XTP in the cytosol. GTP amine hydrolysis (spontaneous), spontaneous (no gene).
- H2O + XTP => H+ + Diphosphate + Xanthosine 5'-phosphate in the cytosol. Nucleoside triphosphate pyrophosphorylase (xtp) (EC 3.6.1.66), encoded by WP_079215169.1.
- GTP => 3',5'-Cyclic GMP + Diphosphate in the cytosol. Guanylate cyclase (EC 4.6.1.2), encoded by WP_079217173.1.
- 3',5'-Cyclic GMP + H2O => GMP + H+ in the cytosol. 3',5'-cyclic-nucleotide phosphodiesterase (EC 3.1.4.35), encoded by WP_079216675.1 or WP_079216796.1 or WP_079216827.1.
- ATP + GMP <=> ADP + GDP in the cytosol. Guanylate kinase (GMP:ATP) (EC 2.7.4.8), encoded by WP_079215172.1.
- GMP + H2O => Guanosine + Phosphate in the cytosol. 5'-nucleotidase (GMP) (EC 3.1.3.5), encoded by WP_079219033.1.
- Guanine + H+ + H2O => Ammonium + Xanthine in the cytosol. Guanine deaminase (EC 3.5.4.3), encoded by WP_079215681.1 or WP_079217397.1.
- Guanine + 5-Phospho-alpha-D-ribose 1-diphosphate => GMP + Diphosphate in the cytosol. Guanine phosphoribosyltransferase (EC 2.4.2.8), encoded by WP_079214510.1.
- H2O + 5-Phosphoguanylyl(3->5)guanosine => 2 GMP + H+ in the cytosol. Linear diguanylate phosphodiesterase, no gene assigned.
- ATP + GDP <=> ADP + GTP in the cytosol. Nucleoside-diphosphate kinase (ATP:GDP) (EC 2.7.4.6), encoded by WP_079214496.1 or WP_079216199.1.
- ATP + UDP <=> ADP + UTP in the cytosol. Nucleoside-diphosphate kinase (ATP:UDP) (EC 2.7.4.6), encoded by WP_079214496.1 or WP_079216199.1.
- ATP + H+ + Nicotinate D-ribonucleotide <=> Deamino-NAD+ + Diphosphate in the cytosol. Nicotinate-nucleotide adenylyltransferase (EC 2.7.7.18), encoded by WP_079218607.1.
- DCMP + H2O => Deoxycytidine + Phosphate in the cytosol. 5'-nucleotidase (dCMP) (EC 3.1.3.89), encoded by WP_079219033.1.
- CMP + H2O => Cytidine + Phosphate in the cytosol. 5'-nucleotidase (CMP) (EC 3.1.3.91), encoded by WP_079219033.1.
- ATP + Cytidine => ADP + CMP + H+ in the cytosol. ATP:cytidine 5'-phosphotransferase (EC 2.7.1.48), encoded by WP_079216685.1.
- Cytidine + GTP => CMP + GDP + H+ in the cytosol. Cytidine kinase (GTP) (EC 2.7.1.48), encoded by WP_079216685.1.
- AMP + H2O => Adenosine + Phosphate in the cytosol. 5'-nucleotidase (AMP) (EC 3.1.3.5), encoded by WP_079219033.1.
- Adenosine + H+ + H2O => Inosine + Ammonium in the cytosol. Adenosine deaminase (EC 3.5.4.4), encoded by WP_079217991.1.
- Adenosine + ATP => ADP + AMP + H+ in the cytosol. Adenosine kinase (EC 2.7.1.74), encoded by WP_079216199.1 or WP_079217058.1.
- GTP + H2O => GDP + H+ + Phosphate in the cytosol. Nucleoside-triphosphatase (GTP) (EC 3.6.5.6), encoded by WP_079215811.1.
- GTP + H2O => GMP + H+ + Diphosphate in the cytosol. Nucleoside triphosphate pyrophosphorylase (gtp) (EC 3.6.1.8), encoded by WP_079217099.1 or WP_079218396.1.
- ADP + Reduced thioredoxin => DADP + H2O + Oxidized thioredoxin in the cytosol. Ribonucleoside-diphosphate reductase (ADP) (EC 1.17.4.1), encoded by WP_050469112.1 or (WP_079217060.1 and WP_079217061.1).
- ATP + DAMP <=> ADP + DADP in the cytosol. Deoxyadenylate kinase (EC 2.7.4.3), encoded by WP_079216199.1 or WP_079219301.1.
- ATP + DADP <=> ADP + DATP in the cytosol. Nucleoside-diphosphate kinase (ATP:dADP) (EC 2.7.4.6), encoded by WP_079214496.1 or WP_079216199.1.
- DATP + H2O => DAMP + H+ + Diphosphate in the cytosol. Nucleoside triphosphate pyrophosphorylase (datp) (EC 3.6.1.19), encoded by WP_079219233.1.
- DAMP + H2O => Deoxyadenosine + Phosphate in the cytosol. 5'-nucleotidase (dAMP) (EC 3.1.3.89), encoded by WP_079219033.1.
- GDP + Reduced thioredoxin => DGDP + H2O + Oxidized thioredoxin in the cytosol. Ribonucleoside-diphosphate reductase (GDP) (EC 1.17.4.1), encoded by WP_050469112.1 or (WP_079217060.1 and WP_079217061.1).
- ATP + DGMP <=> ADP + DGDP in the cytosol. Deoxyguanylate kinase (dGMP:ATP) (EC 2.7.4.8), encoded by WP_079215172.1.
- ATP + DGDP <=> ADP + DGTP in the cytosol. Nucleoside-diphosphate kinase (ATP:dGDP) (EC 2.7.4.6), encoded by WP_079214496.1 or WP_079216199.1.
- DGTP + H2O => DGMP + H+ + Diphosphate in the cytosol. Nucleoside triphosphate pyrophosphorylase (dgtp) (EC 3.6.1.19), encoded by WP_079217099.1 or WP_079218396.1.
- DGMP + H2O => Deoxyguanosine + Phosphate in the cytosol. 5'-nucleotidase (dGMP) (EC 3.1.3.89), encoded by WP_079219033.1.
- DGTP + H2O => Deoxyguanosine + Inorganic triphosphate in the cytosol. Nucleoside triphosphate tripolyhydrolase (EC 3.1.5.1), encoded by WP_079218037.1.
- Reduced thioredoxin + UDP => DUDP + H2O + Oxidized thioredoxin in the cytosol. Ribonucleoside-diphosphate reductase (UDP) (EC 1.17.4.1), encoded by WP_050469112.1 or (WP_079217060.1 and WP_079217061.1).

Genes: WP_079215958.1, WP_079217991.1, WP_079214382.1, WP_079216199.1, WP_079217173.1, WP_079217058.1, WP_079214412.1, WP_079218019.1, WP_079218212.1, WP_079216980.1, WP_079214586.1, WP_079215086.1, WP_079216685.1, WP_079218483.1, WP_079219301.1, WP_079218704.1, WP_079215172.1, WP_079214444.1, WP_079214664.1, WP_079214783.1, WP_079215166.1, WP_079215359.1, WP_079215725.1, WP_079216706.1, WP_079216707.1, WP_079217110.1, WP_079217111.1, WP_079217448.1, WP_079217785.1, WP_079218084.1, WP_079218358.1, WP_079218636.1, WP_079218809.1, WP_079219052.1, WP_079214756.1, WP_079215845.1, WP_079215681.1, WP_079217397.1, WP_079214510.1, WP_079215680.1, WP_079215678.1, WP_079215679.1, WP_079214496.1, WP_079218607.1, WP_079216819.1, WP_079219033.1, WP_079215811.1, WP_079217099.1, WP_079218396.1, WP_079215169.1, WP_079219233.1, WP_079218037.1, WP_079214670.1, WP_079216675.1, WP_079216796.1, WP_079216827.1, WP_079217170.1, WP_079215311.1, WP_079218975.1, WP_079214938.1, WP_079219225.1, WP_050469112.1, WP_079217060.1, WP_079217061.1, WP_079215940.1, WP_079218741.1, WP_079215129.1, WP_079216719.1, WP_079216984.1, WP_079217822.1, WP_079216992.1